L-histidine biosynthesis in Halomonas organivorans

Class: Amino-acid biosynthesis. Proteins placed by automatic annotation (unreviewed entries).

Sub-pathway: L-histidine from 5-phospho-alpha-D-ribose 1-diphosphate
Step 1 of 9: ATP phosphoribosyltransferase (EC 2.4.2.17). Genes: hisG (FHR96_004311, A0A7W5G7L7)
  1-(5-phospho-beta-D-ribosyl)-ATP + diphosphate = 5-phospho-alpha-D-ribose 1-diphosphate + ATP [RHEA:18473]
Step 2 of 9: phosphoribosyl-ATP diphosphatase (EC 3.6.1.31). Genes: hisE (FHR96_002834, A0A7W5BZN6)
  1-(5-phospho-beta-D-ribosyl)-ATP + H2O = 1-(5-phospho-beta-D-ribosyl)-5'-AMP + diphosphate + H(+) [RHEA:22828]
Step 3 of 9: phosphoribosyl-AMP cyclohydrolase (EC 3.5.4.19); phosphoribosyl-ATP diphosphatase (EC 3.6.1.31). Genes: hisI (FHR96_001777, A0A7W5BZ74)
  1-(5-phospho-beta-D-ribosyl)-5'-AMP + H2O = 1-(5-phospho-beta-D-ribosyl)-5-[(5-phospho-beta-D-ribosylamino)methylideneamino]imidazole-4-carboxamide [RHEA:20049]
  1-(5-phospho-beta-D-ribosyl)-ATP + H2O = 1-(5-phospho-beta-D-ribosyl)-5'-AMP + diphosphate + H(+) [RHEA:22828]
Step 4 of 9: 1-(5-phosphoribosyl)-5-[(5-phosphoribosylamino)methylideneamino]imidazole-4-carboxamide isomerase (EC 5.3.1.16). Genes: hisA (FHR96_003250, A0A7W5C051)
  1-(5-phospho-beta-D-ribosyl)-5-[(5-phospho-beta-D-ribosylamino)methylideneamino]imidazole-4-carboxamide = 5-[(5-phospho-1-deoxy-D-ribulos-1-ylimino)methylamino]-1-(5-phospho-beta-D-ribosyl)imidazole-4-carboxamide [RHEA:15469]
Step 5 of 9: imidazole glycerol-phosphate synthase (EC 4.3.2.10). Genes: hisF (FHR96_003249, A0A7W5C036)
  5-[(5-phospho-1-deoxy-D-ribulos-1-ylimino)methylamino]-1-(5-phospho-beta-D-ribosyl)imidazole-4-carboxamide + L-glutamine = D-erythro-1-(imidazol-4-yl)glycerol 3-phosphate + 5-amino-1-(5-phospho-beta-D-ribosyl)imidazole-4-carboxamide + L-glutamate + H(+) [RHEA:24793]
Step 5 of 9: imidazole glycerol-phosphate synthase (EC 4.3.2.10); glutaminase (EC 3.5.1.2). Genes: hisH (FHR96_003251, A0A7W5C062)
  5-[(5-phospho-1-deoxy-D-ribulos-1-ylimino)methylamino]-1-(5-phospho-beta-D-ribosyl)imidazole-4-carboxamide + L-glutamine = D-erythro-1-(imidazol-4-yl)glycerol 3-phosphate + 5-amino-1-(5-phospho-beta-D-ribosyl)imidazole-4-carboxamide + L-glutamate + H(+) [RHEA:24793]
  L-glutamine + H2O = L-glutamate + NH4(+) [RHEA:15889]
Step 6 of 9: imidazoleglycerol-phosphate dehydratase (EC 4.2.1.19). Genes: hisB (FHR96_003252, A0A7W5C243)
  D-erythro-1-(imidazol-4-yl)glycerol 3-phosphate = 3-(imidazol-4-yl)-2-oxopropyl phosphate + H2O [RHEA:11040]
Step 7 of 9: histidinol-phosphate transaminase (EC 2.6.1.9). Genes: hisC (FHR96_003240, A0A7W5C0F6)
  L-histidinol phosphate + 2-oxoglutarate = 3-(imidazol-4-yl)-2-oxopropyl phosphate + L-glutamate [RHEA:23744]
Step 9 of 9: histidinol dehydrogenase (EC 1.1.1.23). Genes: hisD (FHR96_004310, A0A7W5G790)
  L-histidinol + 2 NAD(+) + H2O = L-histidine + 2 NADH + 3 H(+) [RHEA:20641]

Not placed at a step:
Other members. Genes: hisZ (FHR96_002450, A0A7W5BYV3)
